# Phosphotransferase system (PTS) - Vibrio campbellii ATCC BAA-1116
KEGG pathway vca02060
Organism: Vibrio campbellii ATCC BAA-1116 (Prokaryotes > Bacteria > other Gammaproteobacteria > Vibrio)
The steps and any description are KEGG's general ones. This genome's genes are matched to them by orthology.
Class: Environmental Information Processing > Membrane transport

The phosphoenolpyruvate (PEP)-dependent phosphotransferase system (PTS) is a major mechanism used by bacteria for uptake of carbohydrates, particularly hexoses, hexitols, and disaccharides, where the source of energy is from PEP. The PTS consists of two general components, enzyme I (EI) and histidine phosphocarrier protein (HPr), and of membrane-bound sugar specific permeases (enzymes II). Each enzyme II (EII) complex consists of one or two hydrophobic integral membrane domains (domains C and D) and two hydrophilic domains (domains A and B). EII complexes may exist as distinct proteins or as a single multidomain protein. The PTS catalyzes the uptake of carbohydrates and their conversion into their respective phosphoesters during transport. There are four successive phosphoryl transfers in the PTS. Initial autophosphorylation of EI, using PEP as a substrate, is followed by transfer of the phosphoryl group from EI to HPr. EIIA catalyzes the self-phosphoryl transfer from HPr after which the phosphoryl group is transferred to histidine or cysteine residues of EIIB. The sugar is transported through the membrane-bound EIIC and is phosphorylated by the appropriate sugar-specific EIIB.

[Interactions and regulation (reference wiring, genes placed by orthology)]
- M892_06495 [ptsI] activates M892_06490 [ptsH] by phosphorylation.
- M892_06490 [ptsH] activates the complex of M892_06500 [crr] + M892_14475 [ptsG]/M892_16460 [ptsG], M892_06340 [nagE], M892_06500 [crr], the complex of M892_06935 [treB] + M892_06500 [crr], the complex of M892_13065 [celA] + M892_13075 [celC] and M892_08710 [mtlA] by phosphorylation.
- The complex of M892_06500 [crr] + M892_14475 [ptsG]/M892_16460 [ptsG] is linked to D-Glucose 6-phosphate (relation type not given).
- M892_06340 [nagE] is linked to N-Acetyl-D-glucosamine 6-phosphate (relation type not given).
- M892_06500 [crr] is linked to Maltose 6'-phosphate/D-Glucose 6-phosphate (relation type not given).
- M892_06500 [crr] is linked to Arbutin 6-phosphate/Salicin 6-phosphate/6-Phospho-beta-D-glucosyl-(1,4)-D-glucose (relation type not given).
- M892_06500 [crr] is linked to N-Acetylmuramic acid 6-phosphate (relation type not given).
- The complex of M892_06935 [treB] + M892_06500 [crr] is linked to alpha,alpha'-Trehalose 6-phosphate (relation type not given).
- M892_08710 [mtlA] is linked to D-Mannitol 1-phosphate (relation type not given).
- The complex of M892_13065 [celA] + M892_13075 [celC] is linked to N,N'-Diacetylchitobiose 6'-phosphate/6-Phospho-beta-D-glucosyl-(1,4)-D-glucose (relation type not given).
- D-Glucose is linked to the complex of M892_06500 [crr] + M892_14475 [ptsG]/M892_16460 [ptsG] (relation type not given).
- N-Acetyl-D-glucosamine is linked to M892_06340 [nagE] (relation type not given).
- Maltose/D-Glucose is linked to M892_06500 [crr] (relation type not given).
- Arbutin/Salicin/Cellobiose is linked to M892_06500 [crr] (relation type not given).
- alpha,alpha-Trehalose is linked to the complex of M892_06935 [treB] + M892_06500 [crr] (relation type not given).
- N-Acetylmuramate is linked to M892_06500 [crr] (relation type not given).
- Mannitol is linked to M892_08710 [mtlA] (relation type not given).
- Cellobiose/Chitobiose is linked to the complex of M892_13065 [celA] + M892_13075 [celC] (relation type not given).

[Genes]
- M892_06495: phosphoenolpyruvate-protein phosphotransferase [K08483; EC 2.7.3.9]
- M892_06490: PTS sugar transporter [K02784]
- M892_06500: PTS glucose transporter subunit IIA [K02777; EC 2.7.1.-]
- M892_14475: PTS glucose transporter subunit IIBC [K02779; EC 2.7.1.199]
- M892_16460: PTS glucose transporter subunit IIBC [K02779; EC 2.7.1.199]
- M892_06340: PTS N-acetylmuramic acid transporter subunit IIBC [K02804; EC 2.7.1.193]
- M892_06935: PTS maltose transporter subunit IIBC [K02819; EC 2.7.1.201]
- M892_08710: PTS mannitol transporter subunit IIABC [K02800; EC 2.7.1.197]
- M892_13075: molecular chaperone TorD [K02759; EC 2.7.1.196, 2.7.1.205]
- M892_13065: cytochrome [K02760; EC 2.7.1.196, 2.7.1.205]

[Compounds on the reference map, across all species]
Pyruvate; D-Glucose; Ascorbate; Phosphoenolpyruvate; Sucrose; D-Glucose 6-phosphate; D-Fructose; D-Galactose; N-Acetyl-D-glucosamine; D-Mannose; Cellobiose; Maltose; Lactose; D-Mannose 6-phosphate; D-Glucosamine; D-Glucosamine 6-phosphate; D-Fructose 1,6-bisphosphate; N-Acetyl-D-glucosamine 6-phosphate; Mannitol; D-Mannitol 1-phosphate; alpha,alpha'-Trehalose 6-phosphate; Nitrogen; D-Sorbitol; alpha,alpha-Trehalose; D-Fructose 1-phosphate; Sorbitol 6-phosphate; D-Galactose 6-phosphate; N-Acetyl-D-galactosamine; Salicin; Sorbose; Chitobiose; Galactitol; D-Glucoside; D-Galactosamine; N-Acetylmuramate; Sorbose 1-phosphate; Maltose 6'-phosphate; 2-Amino-2-deoxy-D-gluconate; 6-Phospho-beta-D-glucosyl-(1,4)-D-glucose; Lactose 6'-phosphate; Arbutin; Arbutin 6-phosphate; Salicin 6-phosphate; Galactitol 1-phosphate; N-Acetyl-D-galactosamine 6-phosphate; D-Galactosamine 6-phosphate; 2-O-(alpha-D-Mannosyl)-D-glycerate; L-Ascorbate 6-phosphate; Fructoselysine; Fructoselysine 6-phosphate; Sucrose 6-phosphate; N-Acetylmuramic acid 6-phosphate; 2-O-(6-Phospho-alpha-mannosyl)-D-glycerate; D-Glucosaminate-6-phosphate; Glucoselysine; Glucoselysine-6-phosphate; N,N'-Diacetylchitobiose 6'-phosphate

[Related pathways]
- Fructose and mannose metabolism
